# DNA damage response > homologous recombination repair (HR) > single-strand annealing (SSA) pathway

Organism: Musa acuminata
Source: MapMan bin assignment (PLAZA 5.0)

DNA damage response > homologous recombination repair (HR) > single-strand annealing (SSA) pathway > protein factor (RAD51B) (1):
Ma08_g21830

DNA damage response > homologous recombination repair (HR) > single-strand annealing (SSA) pathway > protein factor (RAD51D) (1):
Ma04_g37050

DNA damage response > homologous recombination repair (HR) > single-strand annealing (SSA) pathway > protein factor (XRCC2) (1):
Ma11_g17240

Identifier: 14.3.8
Parent bin: DNA damage response > homologous recombination repair (HR)
Child terms with annotated genes: DNA damage response > homologous recombination repair (HR) > single-strand annealing (SSA) pathway > protein factor (RAD51B) (1); DNA damage response > homologous recombination repair (HR) > single-strand annealing (SSA) pathway > protein factor (RAD51D) (1); DNA damage response > homologous recombination repair (HR) > single-strand annealing (SSA) pathway > protein factor (XRCC2) (1)
